Synthesis of DNA

Organism: Arachis hypogaea
Source: Plant Reactome R-AHY-9675868; GO: DNA replication (GO:0006260)

Inferred computationally, by protein orthology, from the curated rice pathway; names of forms and residue numbers follow that pathway's proteins.

Parent pathway: S phase
Child pathways:
- DNA replication Initiation (followed by: DNA strand Elongation)
- DNA strand Elongation (followed by: Maturation)
- Maturation

Members (sub-pathways included) (67): LOC112695749, LOC112696115, LOC112696701, LOC112697201, LOC112697212, LOC112701047, LOC112703157, LOC112703587, LOC112706036, LOC112706056, LOC112707381, LOC112710660, LOC112715054, LOC112716013, LOC112716817, LOC112720054, LOC112720731, LOC112722282, LOC112723182, LOC112723386, LOC112727728, LOC112734538, LOC112734603, LOC112734873, LOC112736438, LOC112736921, LOC112741778, LOC112747552, LOC112748623, LOC112750848, LOC112754518, LOC112755099, LOC112755111, LOC112757993, LOC112758213, LOC112765099, LOC112766116, LOC112771064, LOC112772705, LOC112776583, LOC112779592, LOC112782750, LOC112784022, LOC112785285, LOC112789160, LOC112789564, LOC112791802, LOC112792391, LOC112792610, LOC112796461, LOC112805321, arahy.Tifrunner.gnm2.ann2.Ah01g061100, arahy.Tifrunner.gnm2.ann2.Ah01g170900, arahy.Tifrunner.gnm2.ann2.Ah05g056600, arahy.Tifrunner.gnm2.ann2.Ah05g074400, arahy.Tifrunner.gnm2.ann2.Ah05g074800, arahy.Tifrunner.gnm2.ann2.Ah05g378900, arahy.Tifrunner.gnm2.ann2.Ah06g110200, arahy.Tifrunner.gnm2.ann2.Ah08g327200, arahy.Tifrunner.gnm2.ann2.Ah0g064400, arahy.Tifrunner.gnm2.ann2.Ah11g036200, arahy.Tifrunner.gnm2.ann2.Ah13g597000, arahy.Tifrunner.gnm2.ann2.Ah14g249100, arahy.Tifrunner.gnm2.ann2.Ah15g056600, arahy.Tifrunner.gnm2.ann2.Ah16g050200, arahy.Tifrunner.gnm2.ann2.Ah18g304000, arahy.Tifrunner.gnm2.ann2.Ah18g443800